Redox Metabolism in Massilia putida 6NM 7T
Subsystem of EMBL GEMs Massilia putida 6NM 7T, a genome-scale metabolic model of Massilia putida 6NM 7T. It holds 4 reactions and 5 genes.
The model file names no subsystems; reactions are grouped by the subsystem or pathway that their identifiers have in BiGG, VMH, KEGG or MetaCyc, so a group may be only a fragment of its pathway.

- Formaldehyde + H2O + NAD+ -> Formate + 2 H+ + NADH in the cytosol. Aldehyde dehydrogenase  formaldehyde  NAD (EC 1.2.1.46), encoded by WP_075790697.1 or WP_075790851.1 or WP_075791840.1.
- Formyl-CoA + H2O -> CoA + Formate + H+ in the cytosol. Formyl coa hydrolase (EC 3.1.2.10), encoded by WP_083684292.1.
- NADP+ + 2 Mycothiol (reduced) <-> H+ + NADPH + Mycothiol (oxidized - dimer) in the cytosol. MYCTR, encoded by WP_075793763.1.
- Oxidized glutathione + 2 Mycothiol (reduced) <-> 2 Reduced glutathione + Mycothiol (oxidized - dimer) in the cytosol. MYCTR2, encoded by WP_075793763.1.